One subsystem of AGORA2 Stomatobaculum longum ACC2, a genome-scale metabolic model of Stomatobaculum longum ACC2, version 2.01: 7 reactions and 4 genes.

1. acyl-CoA dehydrogenase (butanoyl-CoA)
   crotonoyl-CoA(4-) + H+ + NADH => Butanoyl-CoA + NAD+  (cytosol)
   Genes: HMPREF9623_RS04680

2. Butyryl-CoA:acetate CoA-transferase, EC 2.8.3.8
   Acetate + Butanoyl-CoA => Acetyl-CoA + Butyrate  (cytosol)

3. Conversion of crotonoyl-CoA to butyryl-CoA by Bcd-Etf complex
   crotonoyl-CoA(4-) + Oxidized ferredoxin + 2 H+ + 2 NADH <=> Butanoyl-CoA + Reduced ferredoxin + 2 NAD+  (cytosol)

4. Ferredoxin:NAD oxidoreductase, generating a proton motive force, EC 1.18.1.3
   Reduced ferredoxin [cytosol] + NAD+ [cytosol] <=> Oxidized ferredoxin [cytosol] + H+ [extracellular space] + NADH [cytosol]

5. Hydroxymethylglutaryl-CoA lyase, EC 4.1.3.4
   Hydroxymethylglutaryl-CoA => Acetoacetate + Acetyl-CoA  (cytosol)
   Genes: HMPREF9623_RS08650

6. acetoacetyl-CoA reductase reversible
   Acetoacetyl-CoA + H+ + NADPH => (S)-3-hydroxybutanoyl-CoA(4-) + NADP+  (cytosol)
   Genes: HMPREF9623_RS09245 or HMPREF9623_RS04685

7. (S)-3-Hydroxybutanoyl-coa[c] 3-epimerase, EC 5.1.2.3
   (S)-3-hydroxybutanoyl-CoA(4-) <=> (R)-3-hydroxybutanoyl-CoA(4-)  (cytosol)

Genes: HMPREF9623_RS04680, HMPREF9623_RS08650, HMPREF9623_RS09245, HMPREF9623_RS04685

Subsystem: Butanoate metabolism